Organism: Neomoorella glycerini. Proteins placed by automatic annotation (unreviewed entries).

Sub-pathway: L-methionine from S-methyl-5-thio-alpha-D-ribose 1-phosphate
Step 1 of 6: S-methyl-5-thioribose-1-phosphate isomerase (EC 5.3.1.23). Genes: mtnA_1 (MGLY_21350, A0A6I5ZT18), mtnA_2 (MGLY_24850, A0A6I5ZTR9)
  5-(methylsulfanyl)-alpha-D-ribose 1-phosphate = 5-(methylsulfanyl)-D-ribulose 1-phosphate [RHEA:19989]

Pathway: L-methionine biosynthesis via salvage pathway (amino-acid biosynthesis) in Neomoorella glycerini.
